Organism: Crocosphaera subtropica ATCC 51142. Proteins placed by automatic annotation (unreviewed entries).

Other members. Genes: lspA (cce_4352, B1WTI5)

Pathway: lipoprotein biosynthesis (signal peptide cleavage) (protein modification) in Crocosphaera subtropica ATCC 51142.
